One subsystem of Gut microbiome atlas model msp_0077, a genome-scale metabolic model of unclassified Lachnospiraceae (metagenomic species pangenome msp_0077): 10 reactions.
The model file names no subsystems; reactions are grouped by the subsystem or pathway that their identifiers have in BiGG, VMH, KEGG or MetaCyc, so a group may be only a fragment of its pathway.

1. ATP:4-amino-5-hydroxymethyl-2-methylpyrimidine 5-phosphotransferase, EC 2.7.1.49
   ATP + Toxopyrimidine => ADP + 4-Amino-5-phosphomethyl-2-methylpyrimidine  (cytosol)

2. ATP:4-amino-2-methyl-5-phosphomethylpyrimidine phosphotransferase, EC 2.7.4.7
   ATP + 4-Amino-5-phosphomethyl-2-methylpyrimidine <=> ADP + 4-Amino-2-methyl-5-diphosphomethylpyrimidine  (cytosol)

3. 2-Methyl-4-amino-5-hydroxymethylpyrimidine-diphosphate:4-methyl-5-, EC 2.5.1.3
   H+ + 4-Methyl-5--2-phosphoethyl-thiazole + 4-Amino-2-methyl-5-diphosphomethylpyrimidine <=> PPi + Thiamine phosphate  (cytosol)

4. thiamin phosphatase, extracellular, EC 3.1.3.-, 3.1.3.2
   H2O + Thiamine phosphate => Phosphate + H+ + Thiamin  (cytosol)

5. ATP:thiamin pyrophosphotransferase, EC 2.7.6.2
   ATP + Thiamin => AMP + TPP  (cytosol)

6. Thiamin diphosphate phosphohydrolase, EC 3.6.1.15
   H2O + TPP => Phosphate + H+ + Thiamine phosphate  (cytosol)

7. ATP:thiamin pyrophosphotransferase, EC 2.7.4.15, 2.7.6.2
   ATP + TPP <=> ADP + Thiamin triphosphate  (cytosol)

8. ATP:4-methyl-5-(2-hydroxyethyl)-thiazole 2-phosphotransferase, EC 2.7.1.50
   ATP + 4-Methyl-5--2-hydroxyethyl-thiazole => ADP + 4-Methyl-5--2-phosphoethyl-thiazole  (cytosol)

9. 1-Deoxy-D-xylulose-5-phosphate pyruvate-lyase (carboxylating), EC 2.2.1.7
   Pyruvate + H+ + Glyceraldehyde3-phosphate => CO2 + 1-deoxy-D-xylulose5-phosphate  (cytosol)

10. L-cysteine:[ThiI] sulfurtransferase, EC 2.8.1.7
   L-Cysteine + C15811 <=> L-Alanine + C15812  (cytosol)

Subsystem: Thiamine metabolism